One subsystem of Psychrobacter_glaciei_A18_bc62_testmultiplegenomes (TheMEMOLab/SalmonMicrobialGenomeAtlas_SMGA), a genome-scale metabolic model of Psychrobacter glaciei: 58 reactions and 34 genes.

1. Adenylate Kinase, EC 2.7.4.3
   AMP + ATP <=> 2 ADP  (cytosol)
   Genes: Psychrobacter_glaciei_A18_bc62__testmultiplegenomes.RAST.CDS.1794

2. adenylate kinase (Inorganic triphosphate), EC 2.7.4.3
   AMP + triphosphate(5-) <=> ADP + Diphosphate  (cytosol)
   Genes: Psychrobacter_glaciei_A18_bc62__testmultiplegenomes.RAST.CDS.1794

3. Adenylate Cyclase, EC 4.6.1.1
   ATP => 3,5-cyclic AMP(1-) + Diphosphate  (cytosol)
   Genes: Psychrobacter_glaciei_A18_bc62__testmultiplegenomes.RAST.CDS.1730 or Psychrobacter_glaciei_A18_bc62__testmultiplegenomes.RAST.CDS.449

4. 3, 5-Cyclic-Nucleotide Phosphodiesterase, EC 3.1.4.17, 3.1.4.53
   3,5-cyclic AMP(1-) + H2O => AMP + H+  (cytosol)
   Genes: Psychrobacter_glaciei_A18_bc62__testmultiplegenomes.RAST.CDS.2904

5. ADPribose Diphosphatase, EC 3.6.1.13
   ADPribose + H2O => AMP + 2 H+ + alpha-D-Ribose 5-phosphate  (cytosol)
   Genes: Psychrobacter_glaciei_A18_bc62__testmultiplegenomes.RAST.CDS.61

6. Ap4A hydrolase, EC 3.6.1.41
   P(1),P(4)-bis(5-adenosyl) tetraphosphate(4-) + H2O => 2 ADP + 2 H+  (cytosol)
   Genes: Psychrobacter_glaciei_A18_bc62__testmultiplegenomes.RAST.CDS.988

7. 3, 5-Bisphosphate Nucleotidase, EC 3.1.3.7, 3.1.3.97
   H2O + adenosine 3,5-bismonophosphate(4-) => AMP + phosphate  (cytosol)

8. Cytidylate Kinase (CMP), EC 2.7.4.14, 2.7.4.25
   ATP + CMP <=> ADP + CDP  (cytosol)
   Genes: Psychrobacter_glaciei_A18_bc62__testmultiplegenomes.RAST.CDS.563

9. Nucleoside-Diphosphate Kinase (ATP:CDP), EC 2.7.4.6
   ATP + CDP <=> ADP + CTP  (cytosol)
   Genes: Psychrobacter_glaciei_A18_bc62__testmultiplegenomes.RAST.CDS.1862

10. dCTP deaminase, EC 3.5.4.13
   CTP + H2O + H+ => Ammonium + UTP  (cytosol)
   Genes: Psychrobacter_glaciei_A18_bc62__testmultiplegenomes.RAST.CDS.659 or Psychrobacter_glaciei_A18_bc62__testmultiplegenomes.RAST.CDS.660

11. CTP Synthase (NH3), EC 6.3.4.2
   ATP + Ammonium + UTP => ADP + CTP + 2 H+ + phosphate  (cytosol)
   Genes: Psychrobacter_glaciei_A18_bc62__testmultiplegenomes.RAST.CDS.434

12. Nucleoside triphosphate pyrophosphorylase (ctp), EC 3.6.1.65, 3.6.1.8, 3.6.1.9
   CTP + H2O => CMP + H+ + Diphosphate  (cytosol)
   Genes: Psychrobacter_glaciei_A18_bc62__testmultiplegenomes.RAST.CDS.2560

13. Nucleoside-Diphosphate Kinase (ATP:UDP), EC 2.7.4.6
   ATP + UDP <=> ADP + UTP  (cytosol)
   Genes: Psychrobacter_glaciei_A18_bc62__testmultiplegenomes.RAST.CDS.1862

14. Nucleoside triphosphate pyrophosphorylase (utp), EC 3.6.1.8, 3.6.1.9
   H2O + UTP => H+ + Diphosphate + UMP  (cytosol)
   Genes: Psychrobacter_glaciei_A18_bc62__testmultiplegenomes.RAST.CDS.2560

15. UMP Kinase, EC 2.7.4.14, 2.7.4.22, 2.7.4.4
   ATP + UMP <=> ADP + UDP  (cytosol)
   Genes: Psychrobacter_glaciei_A18_bc62__testmultiplegenomes.RAST.CDS.516

16. Ribonucleoside-Diphosphate Reductase (CDP), EC 1.17.4.1
   CDP + Reduced thioredoxin => dCDP + H2O + Oxidized thioredoxin  (cytosol)
   Genes: Psychrobacter_glaciei_A18_bc62__testmultiplegenomes.RAST.CDS.826 or Psychrobacter_glaciei_A18_bc62__testmultiplegenomes.RAST.CDS.830

17. Cytidylate Kinase (dCMP), EC 2.7.4.13, 2.7.4.14, 2.7.4.25
   ATP + dCMP <=> ADP + dCDP  (cytosol)
   Genes: Psychrobacter_glaciei_A18_bc62__testmultiplegenomes.RAST.CDS.563

18. Nucleoside-Diphosphate Kinase (ATP:dCDP), EC 2.7.4.6
   ATP + dCDP <=> ADP + dCTP  (cytosol)
   Genes: Psychrobacter_glaciei_A18_bc62__testmultiplegenomes.RAST.CDS.1862

19. dCTP deaminase, EC 3.5.4.13
   dCTP + H2O + H+ => dUTP + Ammonium  (cytosol)
   Genes: Psychrobacter_glaciei_A18_bc62__testmultiplegenomes.RAST.CDS.659 or Psychrobacter_glaciei_A18_bc62__testmultiplegenomes.RAST.CDS.660

20. Nucleoside-Diphosphate Kinase (ATP:dUDP), EC 2.7.4.6
   ATP + dUDP <=> ADP + dUTP  (cytosol)
   Genes: Psychrobacter_glaciei_A18_bc62__testmultiplegenomes.RAST.CDS.1862

21. Gp4G hydrolase
   P1,P4-Bis(5-guanosyl) tetraphosphate + H2O => 2 GDP + 2 H+  (cytosol)
   Genes: Psychrobacter_glaciei_A18_bc62__testmultiplegenomes.RAST.CDS.988

22. hypoxanthine dehydrogenase, EC 1.17.1.4
   H2O + Hypoxanthine + NAD+ => H+ + NADH + Xanthine  (cytosol)
   Genes: Psychrobacter_glaciei_A18_bc62__testmultiplegenomes.RAST.CDS.364

23. Nucleoside-Diphosphate Kinase (ATP:GDP), EC 2.7.4.6
   ATP + GDP <=> ADP + GTP  (cytosol)
   Genes: Psychrobacter_glaciei_A18_bc62__testmultiplegenomes.RAST.CDS.1862

24. Nucleoside-Diphosphate Kinase (ATP:DIDP), EC 2.7.4.6
   ATP + dIDP <=> ADP + dITP(4-)  (cytosol)
   Genes: Psychrobacter_glaciei_A18_bc62__testmultiplegenomes.RAST.CDS.1862

25. Nucleoside Triphosphate Pyrophosphorylase (dITP), EC 3.6.1.-, 3.6.1.66
   dITP(4-) + H2O => 2-deoxyinosine 5-phosphate(2-) + H+ + Diphosphate  (cytosol)
   Genes: Psychrobacter_glaciei_A18_bc62__testmultiplegenomes.RAST.CDS.33

26. Nucleoside-Diphosphate Kinase (ATP:IDP), EC 2.7.4.6
   ATP + IDP(3-) <=> ADP + ITP(3-)  (cytosol)
   Genes: Psychrobacter_glaciei_A18_bc62__testmultiplegenomes.RAST.CDS.1862

27. Nucleoside Triphosphate Pyrophosphorylase (ITP), EC 3.6.1.-, 3.6.1.8, 3.6.1.9
   H2O + ITP(3-) => H+ + IMP + Diphosphate  (cytosol)
   Genes: Psychrobacter_glaciei_A18_bc62__testmultiplegenomes.RAST.CDS.33

28. Adenylosuccinate Synthase, EC 6.3.4.4
   L-aspartate + GTP + IMP => N6-(1,2-Dicarboxyethyl)-AMP + GDP + 2 H+ + phosphate  (cytosol)
   Genes: Psychrobacter_glaciei_A18_bc62__testmultiplegenomes.RAST.CDS.1863

29. IMP Dehydrogenase, EC 1.1.1.205
   H2O + IMP + NAD+ => H+ + NADH + Xanthosine 5-phosphate  (cytosol)
   Genes: Psychrobacter_glaciei_A18_bc62__testmultiplegenomes.RAST.CDS.1473

30. GMP Synthase, EC 6.3.5.2
   ATP + L-glutamine + H2O + Xanthosine 5-phosphate => AMP + L-glutamate + GMP + 2 H+ + Diphosphate  (cytosol)
   Genes: Psychrobacter_glaciei_A18_bc62__testmultiplegenomes.RAST.CDS.2714 or Psychrobacter_glaciei_A18_bc62__testmultiplegenomes.RAST.CDS.2714

31. Guanylate Kinase (GMP:ATP), EC 2.7.4.8
   ATP + GMP <=> ADP + GDP  (cytosol)
   Genes: Psychrobacter_glaciei_A18_bc62__testmultiplegenomes.RAST.CDS.278

32. guanylate kinase (GMPdATP), EC 2.7.4.8
   dATP + GMP <=> dADP + GDP  (cytosol)
   Genes: Psychrobacter_glaciei_A18_bc62__testmultiplegenomes.RAST.CDS.278

33. Nucleoside-Diphosphate Kinase (ATP:dADP), EC 2.7.4.6
   ATP + dADP <=> ADP + dATP  (cytosol)
   Genes: Psychrobacter_glaciei_A18_bc62__testmultiplegenomes.RAST.CDS.1862

34. ATP:AMP Phosphotransferase Ec:2.7.4.11
   ATP + dAMP(2-) <=> ADP + dADP  (cytosol)
   Genes: Psychrobacter_glaciei_A18_bc62__testmultiplegenomes.RAST.CDS.1794

35. 5-Nucleotidase (GMP), EC 3.1.3.5
   GMP + H2O => Guanosine + phosphate  (cytosol)
   Genes: Psychrobacter_glaciei_A18_bc62__testmultiplegenomes.RAST.CDS.1849 or Psychrobacter_glaciei_A18_bc62__testmultiplegenomes.RAST.CDS.2999 or Psychrobacter_glaciei_A18_bc62__testmultiplegenomes.RAST.CDS.2497

36. 5-Nucleotidase (XMP), EC 3.1.3.5
   H2O + Xanthosine 5-phosphate => phosphate + xanthosine  (cytosol)
   Genes: Psychrobacter_glaciei_A18_bc62__testmultiplegenomes.RAST.CDS.1849 or Psychrobacter_glaciei_A18_bc62__testmultiplegenomes.RAST.CDS.2999 or Psychrobacter_glaciei_A18_bc62__testmultiplegenomes.RAST.CDS.2497

37. 5-Nucleotidase (dAMP), EC 3.1.3.5, 3.1.3.89
   dAMP(2-) + H2O => 2-deoxyadenosine + phosphate  (cytosol)
   Genes: Psychrobacter_glaciei_A18_bc62__testmultiplegenomes.RAST.CDS.2999 or Psychrobacter_glaciei_A18_bc62__testmultiplegenomes.RAST.CDS.1849 or Psychrobacter_glaciei_A18_bc62__testmultiplegenomes.RAST.CDS.2497

38. Deoxyadenosine Deaminase, EC 3.5.4.4
   2-deoxyadenosine + H2O + H+ => Deoxyinosine + Ammonium  (cytosol)
   Genes: Psychrobacter_glaciei_A18_bc62__testmultiplegenomes.RAST.CDS.2115

39. 5-Nucleotidase (AMP), EC 3.1.3.5
   AMP + H2O => Adenosine + phosphate  (cytosol)
   Genes: Psychrobacter_glaciei_A18_bc62__testmultiplegenomes.RAST.CDS.1849 or Psychrobacter_glaciei_A18_bc62__testmultiplegenomes.RAST.CDS.2999

40. nucleoside-triphosphatase (GTP), EC 3.6.1.15, 3.6.1.5, 3.6.5.1
   GTP + H2O => GDP + H+ + phosphate  (cytosol)
   Genes: Psychrobacter_glaciei_A18_bc62__testmultiplegenomes.RAST.CDS.1789

41. Nucleoside Triphosphate Pyrophosphorylase (XTP), EC 3.6.1.-, 3.6.1.66
   H2O + XTP => H+ + Diphosphate + Xanthosine 5-phosphate  (cytosol)
   Genes: Psychrobacter_glaciei_A18_bc62__testmultiplegenomes.RAST.CDS.33

42. Nucleoside triphosphate pyrophosphorylase (atp), EC 3.6.1.8, 3.6.1.9
   ATP + H2O => AMP + H+ + Diphosphate  (cytosol)
   Genes: Psychrobacter_glaciei_A18_bc62__testmultiplegenomes.RAST.CDS.2560

43. guanosine-3,5-bis(diphosphate) 3-diphosphatase, EC 3.1.7.2
   H2O + Guanosine 3,5-bis(diphosphate) => GDP + Diphosphate  (cytosol)
   Genes: Psychrobacter_glaciei_A18_bc62__testmultiplegenomes.RAST.CDS.275

44. Ribonucleoside-Diphosphate Reductase (ADP), EC 1.17.4.1
   ADP + Reduced thioredoxin => dADP + H2O + Oxidized thioredoxin  (cytosol)
   Genes: Psychrobacter_glaciei_A18_bc62__testmultiplegenomes.RAST.CDS.826 or Psychrobacter_glaciei_A18_bc62__testmultiplegenomes.RAST.CDS.830

45. Ribonucleoside-Diphosphate Reductase (GDP), EC 1.17.4.1
   GDP + Reduced thioredoxin => dGDP + H2O + Oxidized thioredoxin  (cytosol)
   Genes: Psychrobacter_glaciei_A18_bc62__testmultiplegenomes.RAST.CDS.2959 or Psychrobacter_glaciei_A18_bc62__testmultiplegenomes.RAST.CDS.826 or Psychrobacter_glaciei_A18_bc62__testmultiplegenomes.RAST.CDS.830

46. Deoxyguanylate Kinase (dGMP:ATP), EC 2.7.4.12, 2.7.4.13, 2.7.4.8
   ATP + dGMP <=> ADP + dGDP  (cytosol)
   Genes: Psychrobacter_glaciei_A18_bc62__testmultiplegenomes.RAST.CDS.278

47. Nucleoside-Diphosphate Kinase (ATP:dGDP), EC 2.7.4.6
   ATP + dGDP <=> ADP + dGTP  (cytosol)
   Genes: Psychrobacter_glaciei_A18_bc62__testmultiplegenomes.RAST.CDS.1862

48. Nucleoside triphosphate pyrophosphorylase (dgtp), EC 3.6.1.-, 3.6.1.19, 3.6.1.9
   dGTP + H2O => dGMP + H+ + Diphosphate  (cytosol)
   Genes: Psychrobacter_glaciei_A18_bc62__testmultiplegenomes.RAST.CDS.2560

49. 5-Nucleotidase (dGMP), EC 3.1.3.5, 3.1.3.89
   dGMP + H2O => Deoxyguanosine + phosphate  (cytosol)
   Genes: Psychrobacter_glaciei_A18_bc62__testmultiplegenomes.RAST.CDS.2497 or Psychrobacter_glaciei_A18_bc62__testmultiplegenomes.RAST.CDS.1849 or Psychrobacter_glaciei_A18_bc62__testmultiplegenomes.RAST.CDS.2999

50. ribonucleoside-diphosphate reductase (GDP) (glutaredoxin)
   GDP + glutaredoxin (reduced) => dGDP + glutaredoxin (oxidized) + H2O  (cytosol)
   Genes: Psychrobacter_glaciei_A18_bc62__testmultiplegenomes.RAST.CDS.1792

51. Ribonucleoside-Diphosphate Reductase (UDP), EC 1.17.4.1
   Reduced thioredoxin + UDP => dUDP + H2O + Oxidized thioredoxin  (cytosol)
   Genes: Psychrobacter_glaciei_A18_bc62__testmultiplegenomes.RAST.CDS.826 or Psychrobacter_glaciei_A18_bc62__testmultiplegenomes.RAST.CDS.830

52. ATP:dUMP Phosphotransferase
   ATP + dUMP <=> ADP + dUDP  (cytosol)
   Genes: Psychrobacter_glaciei_A18_bc62__testmultiplegenomes.RAST.CDS.2520 or Psychrobacter_glaciei_A18_bc62__testmultiplegenomes.RAST.CDS.2133

53. ribonucleoside-diphosphate reductase (UDP) (glutaredoxin)
   glutaredoxin (reduced) + UDP => dUDP + glutaredoxin (oxidized) + H2O  (cytosol)
   Genes: Psychrobacter_glaciei_A18_bc62__testmultiplegenomes.RAST.CDS.1792

54. Sulfate Adenylyltransferase, EC 2.7.7.4
   ATP + H+ + sulfate => 5-adenylyl sulfate(2-) + Diphosphate  (cytosol)
   Genes: Psychrobacter_glaciei_A18_bc62__testmultiplegenomes.RAST.CDS.1065 or Psychrobacter_glaciei_A18_bc62__testmultiplegenomes.RAST.CDS.1064

55. Thymidylate Synthase, EC 2.1.1.45
   dUMP + 5,10-Methylenetetrahydrofolate => 7,8-Dihydrofolate + dTMP  (cytosol)
   Genes: Psychrobacter_glaciei_A18_bc62__testmultiplegenomes.RAST.CDS.2935

56. DTMP Kinase, EC 2.7.4.12, 2.7.4.13, 2.7.4.9
   ATP + dTMP => ADP + dTDP  (cytosol)
   Genes: Psychrobacter_glaciei_A18_bc62__testmultiplegenomes.RAST.CDS.2133 or Psychrobacter_glaciei_A18_bc62__testmultiplegenomes.RAST.CDS.2520

57. Nucleoside-Diphosphate Kinase (ATP:dTDP), EC 2.7.4.6
   ATP + dTDP <=> ADP + dTTP  (cytosol)
   Genes: Psychrobacter_glaciei_A18_bc62__testmultiplegenomes.RAST.CDS.1862

58. Nucleoside triphosphate pyrophosphorylase (dttp), EC 3.6.1.19, 3.6.1.9
   dTTP + H2O => dTMP + H+ + Diphosphate  (cytosol)
   Genes: Psychrobacter_glaciei_A18_bc62__testmultiplegenomes.RAST.CDS.2560

Genes: Psychrobacter_glaciei_A18_bc62__testmultiplegenomes.RAST.CDS.1794, Psychrobacter_glaciei_A18_bc62__testmultiplegenomes.RAST.CDS.1730, Psychrobacter_glaciei_A18_bc62__testmultiplegenomes.RAST.CDS.449, Psychrobacter_glaciei_A18_bc62__testmultiplegenomes.RAST.CDS.61, Psychrobacter_glaciei_A18_bc62__testmultiplegenomes.RAST.CDS.1863, Psychrobacter_glaciei_A18_bc62__testmultiplegenomes.RAST.CDS.988, Psychrobacter_glaciei_A18_bc62__testmultiplegenomes.RAST.CDS.434, Psychrobacter_glaciei_A18_bc62__testmultiplegenomes.RAST.CDS.563, Psychrobacter_glaciei_A18_bc62__testmultiplegenomes.RAST.CDS.2115, Psychrobacter_glaciei_A18_bc62__testmultiplegenomes.RAST.CDS.659, Psychrobacter_glaciei_A18_bc62__testmultiplegenomes.RAST.CDS.660, Psychrobacter_glaciei_A18_bc62__testmultiplegenomes.RAST.CDS.278, Psychrobacter_glaciei_A18_bc62__testmultiplegenomes.RAST.CDS.2133, Psychrobacter_glaciei_A18_bc62__testmultiplegenomes.RAST.CDS.2520, Psychrobacter_glaciei_A18_bc62__testmultiplegenomes.RAST.CDS.2714, Psychrobacter_glaciei_A18_bc62__testmultiplegenomes.RAST.CDS.364, Psychrobacter_glaciei_A18_bc62__testmultiplegenomes.RAST.CDS.1473, Psychrobacter_glaciei_A18_bc62__testmultiplegenomes.RAST.CDS.1862, Psychrobacter_glaciei_A18_bc62__testmultiplegenomes.RAST.CDS.1849, Psychrobacter_glaciei_A18_bc62__testmultiplegenomes.RAST.CDS.2999, Psychrobacter_glaciei_A18_bc62__testmultiplegenomes.RAST.CDS.2497, Psychrobacter_glaciei_A18_bc62__testmultiplegenomes.RAST.CDS.1789, Psychrobacter_glaciei_A18_bc62__testmultiplegenomes.RAST.CDS.2560, Psychrobacter_glaciei_A18_bc62__testmultiplegenomes.RAST.CDS.33, Psychrobacter_glaciei_A18_bc62__testmultiplegenomes.RAST.CDS.2904, Psychrobacter_glaciei_A18_bc62__testmultiplegenomes.RAST.CDS.275, Psychrobacter_glaciei_A18_bc62__testmultiplegenomes.RAST.CDS.826, Psychrobacter_glaciei_A18_bc62__testmultiplegenomes.RAST.CDS.830, Psychrobacter_glaciei_A18_bc62__testmultiplegenomes.RAST.CDS.2959, Psychrobacter_glaciei_A18_bc62__testmultiplegenomes.RAST.CDS.1792, Psychrobacter_glaciei_A18_bc62__testmultiplegenomes.RAST.CDS.1065, Psychrobacter_glaciei_A18_bc62__testmultiplegenomes.RAST.CDS.1064, Psychrobacter_glaciei_A18_bc62__testmultiplegenomes.RAST.CDS.2935, Psychrobacter_glaciei_A18_bc62__testmultiplegenomes.RAST.CDS.516

Subsystem: Nucleotide interconversion